Organism: Merismopedia glauca CCAP 1448/3. Proteins placed by automatic annotation (unreviewed entries).

Sub-pathway: 2-amino-4-hydroxy-6-hydroxymethyl-7,8-dihydropteridine diphosphate from 7,8-dihydroneopterin triphosphate
Step 3 of 4: dihydroneopterin aldolase (EC 4.1.2.25). Genes: folB (C7B64_06830, A0A2T1C6M8)
  7,8-dihydroneopterin = 6-hydroxymethyl-7,8-dihydropterin + glycolaldehyde [RHEA:10540]
Step 4 of 4: 2-amino-4-hydroxy-6-hydroxymethyldihydropteridine diphosphokinase (EC 2.7.6.3). Genes: folK (C7B64_06280, A0A2T1C6I8)
  6-hydroxymethyl-7,8-dihydropterin + ATP = (7,8-dihydropterin-6-yl)methyl diphosphate + AMP + H(+) [RHEA:11412]

Sub-pathway: 7,8-dihydrofolate from 2-amino-4-hydroxy-6-hydroxymethyl-7,8-dihydropteridine diphosphate and 4-aminobenzoate
Step 1 of 2: dihydropteroate synthase (EC 2.5.1.15). Genes: folP (C7B64_00110, A0A2T1CAE5)
  (7,8-dihydropterin-6-yl)methyl diphosphate + 4-aminobenzoate = 7,8-dihydropteroate + diphosphate [RHEA:19949]

Pathway: tetrahydrofolate biosynthesis (cofactor biosynthesis) in Merismopedia glauca CCAP 1448/3.
